Caprolactam degradation - Shewanella psychrophila
KEGG pathway spsw00930
Organism: Shewanella psychrophila (Prokaryotes > Bacteria > other Gammaproteobacteria > Shewanella)
Genes are placed on KEGG's reference pathway by orthology. The organism may not use every step.
Class: Metabolism > Xenobiotics biodegradation and metabolism

[Reactions]
  5-Carboxy-2-pentenoyl-CoA => (3S)-3-Hydroxyadipyl-CoA. 5-Carboxy-2-pentenoyl-CoA + H2O <=> (3S)-3-Hydroxyadipyl-CoA (R06942, EC 4.2.1.17). Catalysed by 3-hydroxyacyl-CoA dehydrogenase / enoyl-CoA hydratase / 3-hydroxybutyryl-CoA epimerase: Sps_01792; 3-hydroxyacyl-CoA dehydrogenase / enoyl-CoA hydratase / 3-hydroxybutyryl-CoA epimerase / enoyl-CoA isomerase: Sps_00056.
  (3S)-3-Hydroxyadipyl-CoA => 3-Oxoadipyl-CoA. (3S)-3-Hydroxyadipyl-CoA + NAD+ <=> 3-Oxoadipyl-CoA + NADH + H+ (R06941, EC 1.1.1.35). Catalysed by 3-hydroxyacyl-CoA dehydrogenase / enoyl-CoA hydratase / 3-hydroxybutyryl-CoA epimerase: Sps_01792; 3-hydroxyacyl-CoA dehydrogenase / enoyl-CoA hydratase / 3-hydroxybutyryl-CoA epimerase / enoyl-CoA isomerase: Sps_00056.
